L-proline biosynthesis in Clavibacter lycopersici

Class: Amino-acid biosynthesis. Proteins placed by automatic annotation (unreviewed entries).

Sub-pathway: L-glutamate 5-semialdehyde from L-glutamate
Step 1 of 2: glutamate 5-kinase (EC 2.7.2.11). Genes: proB (DZG00_12395, A0A399SWT6)
  L-glutamate + ATP = L-glutamyl 5-phosphate + ADP [RHEA:14877]
Step 2 of 2: glutamate-5-semialdehyde dehydrogenase (EC 1.2.1.41). Genes: DZG00_14775 (A0A399SRC0)
  L-glutamate 5-semialdehyde + phosphate + NADP(+) = L-glutamyl 5-phosphate + NADPH + H(+) [RHEA:19541]

Sub-pathway: L-proline from L-glutamate 5-semialdehyde
Step 1 of 1: pyrroline-5-carboxylate reductase (EC 1.5.1.2). Genes: proC (DZG00_07065, A0A399TCN9)
  L-proline + NADP(+) = (S)-1-pyrroline-5-carboxylate + NADPH + 2 H(+) [RHEA:14109]
  L-proline + NAD(+) = (S)-1-pyrroline-5-carboxylate + NADH + 2 H(+) [RHEA:14105]

Not placed at a step:
Other members. Genes: rocD (DZG00_10195, A0A399T5J5)
